Pathway: Non-homologous end-joining - Astur gentilis (Northern goshawk)
KEGG pathway agen03450
Organism: Astur gentilis (Northern goshawk) (Eukaryotes > Animals > Birds > Accipitriformes)
Projected from a reference pathway through KEGG orthologs, so not all of it need apply to this organism.
Only part of this genome's gene assignments is listed here.
Class: Genetic Information Processing > Replication and repair

[Genes]
- DNTT (126042799): DNA nucleotidylexotransferase isoform X1 [K00977; EC 2.7.7.31]
- POLL (126042595): DNA polymerase lambda isoform X1 [K03512; EC 2.7.7.7, 4.2.99.-]
- FEN1 (126047124): flap endonuclease-1 [K04799; EC 3.1.-.-]
- PRKDC (126050212): DNA-dependent protein kinase catalytic subunit isoform X1 [K06642; EC 2.7.11.1]
- LIG4 (126045230): DNA ligase 4 [K10777; EC 6.5.1.1]
- MRE11 (126048303): double-strand break repair protein MRE11 [K10865]
- RAD50 (126051002): DNA repair protein RAD50 [K10866; EC 3.6.-.-]
- XRCC6 (126047769): ATP-dependent DNA helicase 2 subunit 1 [K10884]
- XRCC5 (126040987): ATP-dependent DNA helicase 2 subunit 2 [K10885]
- XRCC4 (126035708): DNA-repair protein XRCC4 [K10886]
- DCLRE1C (126044430): DNA cross-link repair 1C protein [K10887; EC 3.1.-.-]
- NHEJ1 (126043781): non-homologous end-joining factor 1 [K10980]
